A KEGG organism pathway
Organism: Flavihumibacter rivuli (Prokaryotes > Bacteria > Bacteroidota > Flavihumibacter)
The steps and any description are KEGG's general ones. This genome's genes are matched to them by orthology.

Reactions:
  alpha-D-Ribose 1,2-cyclic phosphate 5-phosphate => D-Ribose 1,5-bisphosphate. alpha-D-Ribose 1,2-cyclic phosphate 5-phosphate + H2O <=> D-Ribose 1,5-bisphosphate (R10205, EC 3.1.4.55). Catalysed by phosphoribosyl 1,2-cyclic phosphate phosphodiesterase: KJS94_17405.
  N-Monomethyl-2-aminoethylphosphonate => Phosphonoacetaldehyde. N-Monomethyl-2-aminoethylphosphonate + Oxygen + H2O <=> Phosphonoacetaldehyde + Methylamine + Hydrogen peroxide (R13384, EC 1.5.3.27). Catalysed by 2-(methylaminoethyl)phosphonate oxidase: KJS94_02240.
  (2-Amino-1-hydroxyethyl)phosphonate => Glycine. (2-Amino-1-hydroxyethyl)phosphonate + Oxygen <=> Glycine + Orthophosphate (R10722, EC 1.13.11.78). Catalysed by 2-amino-1-hydroxyethylphosphonate dioxygenase (glycine-forming): KJS94_02230.
  2-Aminoethylphosphonate => Phosphonoacetaldehyde. 2-Aminoethylphosphonate + Oxygen + H2O <=> Phosphonoacetaldehyde + Ammonia + Hydrogen peroxide (R13389, EC 1.5.3.27). Catalysed by 2-(methylaminoethyl)phosphonate oxidase: KJS94_02240.

Compounds on the reference map, across all species:
Pyruvate; Acetate; Glycine; Formate; Phosphoenolpyruvate; Acetaldehyde; D-Ribose 5-phosphate; D-Ribose 1,5-bisphosphate; Methane; 3-Phosphonopyruvate; Phosphonoacetaldehyde; 2-Aminoethylphosphonate; L-Phosphinothricin; 2-Amino-3-phosphonopropanoate; CMP-2-aminoethylphosphonate; CMP-N-trimethyl-2-aminoethylphosphonate; Diacylglyceryl-2-aminoethylphosphonate; Diacylglyceryl-N-trimethyl-2-aminoethylphosphonate; Lipophosphonoglycan; (2-Amino-1-hydroxyethyl)phosphonate; N-Monomethyl-2-aminoethylphosphonate; N-Dimethyl-2-aminoethylphosphonate; Ceramide 2-aminoethylphosphonate; Phosphonoacetate; Ciliatocholate; 1-Carboxyvinyl carboxyphosphonate; 3-(Hydrohydroxyphosphoryl)pyruvate; 2-Hydroxyethylphosphonate; Hydroxymethylphosphonate; Phosphonoformate; Bialaphos; N-Trimethyl-2-aminoethylphosphonate; Rhizocticin B; 2-Oxo-4-phosphonobutanoate; FR 900098; Formylphosphonate; Rhizocticin A; Phosphonoformyl-CMP; 2-Phosphinomethylmalate; Deamino-alpha-keto-demethylphosphinothricin; N-Acetyldemethylphosphinothricin; N-Acetyldemethylphosphinothricin tripeptide; N-Acetylbialaphos; N-Acetylphosphinothricin; Rhizocticin C; Rhizocticin D; Demethylphosphinothricin; Methylphosphonate; alpha-D-Ribose 1-methylphosphonate 5-triphosphate; alpha-D-Ribose 1-methylphosphonate 5-phosphate; alpha-D-Ribose 1,2-cyclic phosphate 5-phosphate; D-Ribose 2,5-bisphosphate; 3-Phosphinomethylmalate; 2-Acetamidoethylphosphonate; N-Ethylacetamide; (R)-2-(Phosphonomethyl)malate; (1R)-(2-Amino-1-hydroxyethyl)phosphonate

The pathway described above: Phosphonate and phosphinate metabolism - Flavihumibacter rivuli
KEGG pathway flv00440
Class: Metabolism > Metabolism of other amino acids

Natural products containing carbon-phosphorous bonds, so-called C-P compounds, are derivatives of phosphonate and phosphinate with substitution of alkyl group for hydrogen of phosphorus-hydrogen bonds. C-P compounds have been found in many organisms, but only protists and bacteria, mostly Actinobacteria, have biosynthetic capacity. A common reaction in the biosynthetic pathway is C-P bond forming reaction from phosphoenolpyruvate (PEP) to phosphonopyruvate (PnPy) catalyzed by PEP phosphomutase. 2-Aminoethylphosphonate (AEP) is the most abundant C-P compound in the natural world. AEP derivatives include phosphonoprotein, phosphonoglycan, and phosphonolipid. Other known C-P compounds are bioactive substances used in medicine (antibiotics) and agriculture (herbicide) such as fosfomycin, FR-33289, rhizocticin, and bialaphos.

Related pathways:
  Glycolysis / Gluconeogenesis; Pentose phosphate pathway; Glycine, serine and threonine metabolism
